One subsystem of EMBL GEMs Legionella nautarum ATCC 49506, a genome-scale metabolic model of Legionella nautarum ATCC 49506: 3 reactions.
The model file names no subsystems; reactions are grouped by the subsystem or pathway that their identifiers have in BiGG, VMH, KEGG or MetaCyc, so a group may be only a fragment of its pathway.

- H2O + Phosphatidyl 1D myo inositol => 1,2-Diacyl-sn-glycerol (dihexadecanoyl, n-C16:0) + H+ + 1D-myo-Inositol 1-phosphate in the cytosol. PLCD, no gene assigned.
- H2O + Phosphatidylethanolamine (dihexadecanoyl, n-C16:0) => 2-Acyl-sn-glycero-3-phosphoethanolamine (n-C16:0) + H+ + Hexadecanoate (n-C16:0) in the cytosol. PLIPA1E160 (EC 3.1.1.32), no gene assigned.
- H2O + Phosphatidylethanolamine (dioctadecanoyl, n-C18:0) => 2-Acyl-sn-glycero-3-phosphoethanolamine (n-C18:0) + H+ + Octadecanoate (n-C18:0) in the cytosol. PLIPA1E180 (EC 3.1.1.32), no gene assigned.

Subsystem: Fatty Acid Metabolism